Target: Nsun6
Organism: Mus musculus (translated from human by orthology)
Evidence: text mining, prediction, high-throughput screens or automatic expansion of pathway diagrams; not curated as such by hand
Identifier: Q7TS68
Protein name: tRNA (cytosine(72)-C(5))-methyltransferase NSUN6

Text-mined or predicted regulation:
1. E2f4 (Transcription factor E2F4) regulates transcription of Nsun6 [HTRIdb, PAZAR, DoRothEA confidence D; PMID 17531812]
2. Transcription factors without a cited paper, each regulates transcription of Nsun6: Cebpa, Ctcf, Ets1, Fos, Foxa1, Gata2, Gata3, Hnf4a, Prdm14, Stat1, Tfap2c [PAZAR, DoRothEA confidence D]; Elk1, Kmt2b, Sp1, Vdr, Zbtb11 [ReMap, DoRothEA confidence D]